Non-homologous end-joining - Streptomyces huangiella
KEGG pathway shug03450
Organism: Streptomyces huangiella (Prokaryotes > Bacteria > Actinomycetota > Streptomyces)
Genes are placed on KEGG's reference pathway by orthology. The organism may not use every step.
Only part of this genome's gene assignments is listed here.
Class: Genetic Information Processing > Replication and repair

[Genes]
ligD (ABVG11_04970): bifunctional non-homologous end joining protein LigD [K01971; EC 6.5.1.1]
ligD (ABVG11_15295): bifunctional non-homologous end joining protein LigD [K01971; EC 6.5.1.1]
ABVG11_05725: Ku protein [K10979]
